Protein homeostasis > ubiquitin-proteasome system > ubiquitin-fold protein conjugation > Cullin-based ubiquitylation complexes > CUL3-BTB E3 ubiquitin ligase complexes > scaffold component CUL3
Dioscorea dumetorum, MapMan bin assignment (PLAZA 5.0)

Identifier: 19.2.2.8.2.1
Parent bin: Protein homeostasis > ubiquitin-proteasome system > ubiquitin-fold protein conjugation > Cullin-based ubiquitylation complexes > CUL3-BTB E3 ubiquitin ligase complexes

Genes assigned to this bin (2):
- DDU274G0090
- DDU049G0147
